Leigh disease pathway
Pan paniscus, Rat Genome Database Pathway Ontology annotations

A neurometabolic disorder affecting the central nervous system, caused by defects in mitochondrial and/or nuclear genes involved in energy metabolic pathways.

Identifier: PW:0001416
Synonyms: Infantile necrotizing encephalomyelopathy pathway; juvenile subacute necrotizing encephalomyelopathy pathway; Leigh syndrome pathway; subacute necrotizing encephalomyelopathy pathway
Parent terms: is a inborn error of brain metabolic pathway; is a inborn error of pyruvate metabolism pathway
Evidence codes: ISO sequence orthology

Genes annotated directly: ISO from SMPDB (22):
AKR1B1 PC GRHPR PCK1 LOC100992459 LDHD ACAT1 ACOT12 LDHAL6A MDH1 DLD ACSS2 PDHA1 ME2 ALDH2 PKLR PDHB ACACA DLAT ME1 ACYP1 GLO1
